# Protein biosynthesis > ribosome biogenesis > small ribosomal subunit (SSU) > SSU processome > pre-40S ribosomal subunit nuclear assembly > UtpC module > assembly factor (UTP22)

Organism: Digitaria exilis
Source: MapMan bin assignment (PLAZA 5.0)

Genes assigned to this bin (3):
- Dexi3A01G0003980
- Dexi3B01G0003990
- Dexi5B01G0001590

Identifier: 17.1.3.2.1.4.1
Parent bin: Protein biosynthesis > ribosome biogenesis > small ribosomal subunit (SSU) > SSU processome > pre-40S ribosomal subunit nuclear assembly > UtpC module
